Glycerol degradation via glycerol kinase pathway in Saccharopolyspora shandongensis

Class: Polyol metabolism. Proteins placed by automatic annotation (unreviewed entries).

Sub-pathway: sn-glycerol 3-phosphate from glycerol
Step 1 of 1: glycerol kinase (EC 2.7.1.30). Genes: glpK (SAMN05216215_101672, A0A1H3F6R1)
  glycerol + ATP = sn-glycerol 3-phosphate + ADP + H(+) [RHEA:21644]
